Oxidative Phosphorylation in Lactobacillus malefermentans DSM 5705 KCTC 3548
Subsystem of EMBL GEMs Lactobacillus malefermentans DSM 5705 KCTC 3548, a genome-scale metabolic model of Lactobacillus malefermentans DSM 5705 KCTC 3548. It holds 9 reactions and 10 genes.
The model file names no subsystems; reactions are grouped by the subsystem or pathway that their identifiers have in BiGG, VMH, KEGG or MetaCyc, so a group may be only a fragment of its pathway.

1. Calcium transport via ABC system (CA2abc), EC 3.6.3.8
   ATP [cytosol] + H2O [cytosol] + Calcium [extracellular space] => ADP [cytosol] + Calcium [cytosol] + H+ [cytosol] + Phosphate [cytosol]
   Genes: WP_010620491.1

2. Cytochrome oxidase bo3 (ubiquinol-8: 4 protons) (periplasm) (CYTBO3_4pp)
   4 H+ [cytosol] + 0.5 O2 [cytosol] + Ubiquinol-8 [cytosol] => H2O [cytosol] + Ubiquinone-8 [cytosol] + 4 H+ [periplasm]

3. Dimethyl sulfoxide reductase (Demethylmenaquinol 8) (DMSOR2e)
   2-Demethylmenaquinol 8 [cytosol] + Dimethyl sulfoxide [extracellular space] => 2-Demethylmenaquinone 8 [cytosol] + Dimethyl sulfide [extracellular space] + H2O [extracellular space]

4. NADPH Quinone Reductase (Ubiquinone-8) (NADPHQR2)
   H+ + NADPH + Ubiquinone-8 => NADP+ + Ubiquinol-8  (cytosol)
   Genes: WP_010619252.1

5. NAD transhydrogenase (NADTRHD), EC 1.6.1.3
   NAD+ + NADPH => NADH + NADP+  (cytosol)
   Genes: WP_010619082.1 or (WP_010620190.1 and WP_056973797.1) or (WP_010620189.1 and WP_010620190.1 and WP_056973797.1)

6. Pyruvate oxidase (POX)
   H2O + Pyruvate + Ubiquinone-8 => Acetate + CO2 + Ubiquinol-8  (cytosol)
   Genes: WP_010618999.1

7. Tetrathionate Dehydrogenase Demethylmenaquinol 8 periplasm (TETDHpp2)
   2-Demethylmenaquinol 8 [cytosol] + Tetrathionate [periplasm] => 2-Demethylmenaquinone 8 [cytosol] + 2 H+ [periplasm] + 2 Thiosulfate [periplasm]

8. Thiosulfate Dehydrogenase Demethylmenaquinol 8  periplasm (TSULDHpp2)
   2-Demethylmenaquinol 8 [cytosol] + 2 H+ [periplasm] + Thiosulfate [periplasm] => 2-Demethylmenaquinone 8 [cytosol] + 2 H+ [cytosol] + Hydrogen sulfide [periplasm] + Sulfite [periplasm]

9. Thioredoxin reductase (NADPH) (TRDR), EC 1.8.1.9
   H+ + NADPH + Oxidized thioredoxin => NADP+ + Reduced thioredoxin  (cytosol)
   Genes: WP_010619443.1 or WP_010619976.1 or WP_010620569.1

Genes: WP_010620491.1, WP_010619252.1, WP_010619082.1, WP_010620190.1, WP_056973797.1, WP_010620189.1, WP_010618999.1, WP_010619443.1, WP_010619976.1, WP_010620569.1